Chorismate biosynthesis in Zunongwangia mangrovi

Class: Metabolic intermediate biosynthesis. Proteins placed by automatic annotation (unreviewed entries).

Sub-pathway: chorismate from D-erythrose 4-phosphate and phosphoenolpyruvate
Step 3 of 7: 3-dehydroquinate dehydratase (EC 4.2.1.10). Genes: aroQ (SAMN04487907_10926, A0A1I1M2X2)
  3-dehydroquinate = 3-dehydroshikimate + H2O [RHEA:21096]
Step 5 of 7: shikimate kinase (EC 2.7.1.71). Genes: aroK (SAMN04487907_10652, A0A1I1KKN2)
  shikimate + ATP = 3-phosphoshikimate + ADP + H(+) [RHEA:13121]
Step 6 of 7: 3-phosphoshikimate 1-carboxyvinyltransferase (EC 2.5.1.19). Genes: aroA (SAMN04487907_1011193, A0A1I1EZ59)
  3-phosphoshikimate + phosphoenolpyruvate = 5-O-(1-carboxyvinyl)-3-phosphoshikimate + phosphate [RHEA:21256]
Step 7 of 7: chorismate synthase (EC 4.2.3.5). Genes: aroC (SAMN04487907_102116, A0A1I1G9B5)
  5-O-(1-carboxyvinyl)-3-phosphoshikimate = chorismate + phosphate [RHEA:21020]
